Glycolate biosynthesis in Providencia rustigianii DSM 4541

Class: Organic acid metabolism. Proteins placed by automatic annotation (unreviewed entries).

Sub-pathway: glycolate from 2-phosphoglycolate
Step 1 of 1: phosphoglycolate phosphatase (EC 3.1.3.18). Genes: gph (PROVRUST_05946, D1P0E8)
  2-phosphoglycolate + H2O = glycolate + phosphate [RHEA:14369]
